Beta-alanine biosynthesis III

Organism: Arachis ipaensis
Source: Plant Reactome R-AIP-1119297; GO: beta-alanine biosynthetic process (GO:0019483)

Inferred computationally, by protein orthology, from the curated rice pathway; names of forms and residue numbers follow that pathway's proteins.

Part of: Amino acid biosynthesis

Steps, following the curated links (steps without a link are placed after those that make their inputs):

Step 1: Conversion of uracil to dihydrouracil
Inputs: NADPH + Ura
Outputs: 5,6-Dihydrouracil + NADP+
Location: plastid stroma
Catalyst: Araip.JNK1H, dihydropyrimidine dehydrogenase (NADP+) activity (EC 1.3.1.2)
Where:
  Ura = uracil

Step 2: Conversion of dihydrouracil to ureidopropionate
Inputs: H2O + 5,6-Dihydrouracil
Outputs: UPROP
Location: cytosol
Catalyst: Araip.KB50Q, dihydropyrimidinase activity (EC 3.5.2.2)
Where:
  UPROP = N-carbamoyl-beta-alaninate
Followed by: step 3

Step 3: Formation of Beta-alanine from ureidopropionate
Inputs: H2O + UPROP
Outputs: NH3 + CO2 + b-Ala
Location: cytosol
Catalyst: Araip.E2TIZ, beta-ureidopropionase activity (EC 3.5.1.6)
Where:
  b-Ala = beta-alanine zwitterion
Leads on, in another pathway, to: Beta-alanine betaine biosynthesis

Members (3): Araip.E2TIZ, Araip.JNK1H, Araip.KB50Q